Organism: Aliikangiella marina. Proteins placed by automatic annotation (unreviewed entries).

Sub-pathway: L-histidine from 5-phospho-alpha-D-ribose 1-diphosphate
Step 1 of 9: ATP phosphoribosyltransferase (EC 2.4.2.17). Genes: FLL45_12655 (A0A545T918)
  1-(5-phospho-beta-D-ribosyl)-ATP + diphosphate = 5-phospho-alpha-D-ribose 1-diphosphate + ATP [RHEA:18473]
Step 3 of 9: phosphoribosyl-AMP cyclohydrolase (EC 3.5.4.19); phosphoribosyl-ATP diphosphatase (EC 3.6.1.31). Genes: hisI (FLL45_12630, A0A545T914)
  1-(5-phospho-beta-D-ribosyl)-5'-AMP + H2O = 1-(5-phospho-beta-D-ribosyl)-5-[(5-phospho-beta-D-ribosylamino)methylideneamino]imidazole-4-carboxamide [RHEA:20049]
  1-(5-phospho-beta-D-ribosyl)-ATP + H2O = 1-(5-phospho-beta-D-ribosyl)-5'-AMP + diphosphate + H(+) [RHEA:22828]
Step 5 of 9: imidazole glycerol-phosphate synthase (EC 4.3.2.10). Genes: hisF (FLL45_12635, A0A545TAA7)
  5-[(5-phospho-1-deoxy-D-ribulos-1-ylimino)methylamino]-1-(5-phospho-beta-D-ribosyl)imidazole-4-carboxamide + L-glutamine = D-erythro-1-(imidazol-4-yl)glycerol 3-phosphate + 5-amino-1-(5-phospho-beta-D-ribosyl)imidazole-4-carboxamide + L-glutamate + H(+) [RHEA:24793]
Step 5 of 9: imidazole glycerol-phosphate synthase (EC 4.3.2.10); glutaminase (EC 3.5.1.2). Genes: hisH (FLL45_12640, A0A545T917)
  5-[(5-phospho-1-deoxy-D-ribulos-1-ylimino)methylamino]-1-(5-phospho-beta-D-ribosyl)imidazole-4-carboxamide + L-glutamine = D-erythro-1-(imidazol-4-yl)glycerol 3-phosphate + 5-amino-1-(5-phospho-beta-D-ribosyl)imidazole-4-carboxamide + L-glutamate + H(+) [RHEA:24793]
  L-glutamine + H2O = L-glutamate + NH4(+) [RHEA:15889]
Step 6 of 9: imidazoleglycerol-phosphate dehydratase (EC 4.2.1.19). Genes: hisB (FLL45_12645, A0A545T921)
  D-erythro-1-(imidazol-4-yl)glycerol 3-phosphate = 3-(imidazol-4-yl)-2-oxopropyl phosphate + H2O [RHEA:11040]

Pathway: L-histidine biosynthesis (amino-acid biosynthesis) in Aliikangiella marina.
